Carbohydrate metabolism > nucleotide sugar biosynthesis > GDP-D-mannose biosynthesis > GDP-D-mannose pyrophosphorylase activator (KONJAC)
Solanum lycopersicum, MapMan bin assignment (MapMan store resource 539)

Identifier: 3.13.1.2
Parent bin: Carbohydrate metabolism > nucleotide sugar biosynthesis > GDP-D-mannose biosynthesis

Genes assigned to this bin (1):
- LOC101258640 (uncharacterized LOC101258640)
